# Lipoic acid metabolism - Halalkalicoccus jeotgali
KEGG pathway hje00785
Organism: Halalkalicoccus jeotgali (Prokaryotes > Archaea > Methanobacteriota > Halalkalicoccus)
Projected from a reference pathway through KEGG orthologs, so not all of it need apply to this organism.
Class: Metabolism > Metabolism of cofactors and vitamins

Pyruvate oxidation, pyruvate => acetyl-CoA (module M00307, complete in this genome):
1. Pyruvate + Thiamin diphosphate => 2-(alpha-Hydroxyethyl)thiamine diphosphate. Pyruvate + Thiamin diphosphate <=> 2-(alpha-Hydroxyethyl)thiamine diphosphate + CO2 (R00014, EC 1.2.4.1). Catalysed by pyruvate dehydrogenase E1 component subunit alpha: HacjB3_00120, HacjB3_02280, HacjB3_04965; pyruvate dehydrogenase E1 component subunit beta: HacjB3_00125.
2. 2-(alpha-Hydroxyethyl)thiamine diphosphate + Enzyme N6-(lipoyl)lysine <=> [Dihydrolipoyllysine-residue acetyltransferase] S-acetyldihydrolipoyllysine + Thiamin diphosphate (R03270, EC 1.2.4.1). Catalysed by pyruvate dehydrogenase E1 component subunit alpha: HacjB3_00120, HacjB3_02280, HacjB3_04965; pyruvate dehydrogenase E1 component subunit beta: HacjB3_00125.
3. [Dihydrolipoyllysine-residue acetyltransferase] S-acetyldihydrolipoyllysine => Acetyl-CoA + Enzyme N6-(dihydrolipoyl)lysine. Acetyl-CoA + Enzyme N6-(dihydrolipoyl)lysine <=> CoA + [Dihydrolipoyllysine-residue acetyltransferase] S-acetyldihydrolipoyllysine (R02569, EC 2.3.1.12). Catalysed by pyruvate dehydrogenase E2 component (dihydrolipoyllysine-residue acetyltransferase): HacjB3_00130.
Alternative to steps 1-3: Pyruvate => Acetyl-CoA. Pyruvate + CoA + NAD+ <=> Acetyl-CoA + CO2 + NADH + H+ (R00209, EC 1.2.1.104). Catalysed by pyruvate dehydrogenase E1 component subunit alpha: HacjB3_00120, HacjB3_02280, HacjB3_04965; pyruvate dehydrogenase E1 component subunit beta: HacjB3_00125; dihydrolipoyl dehydrogenase: HacjB3_00135; pyruvate dehydrogenase E2 component (dihydrolipoyllysine-residue acetyltransferase): HacjB3_00130. Alternatively: 2 Reduced ferredoxin + Acetyl-CoA + CO2 + 2 H+ <=> 2 Oxidized ferredoxin + Pyruvate + CoA (R01196, EC 1.2.7.1). Catalysed by pyruvate ferredoxin oxidoreductase alpha subunit: HacjB3_08110; pyruvate ferredoxin oxidoreductase beta subunit: HacjB3_08115.
4. Enzyme N6-(dihydrolipoyl)lysine <=> Enzyme N6-(lipoyl)lysine. Enzyme N6-(dihydrolipoyl)lysine + NAD+ <=> Enzyme N6-(lipoyl)lysine + NADH + H+ (R07618, EC 1.8.1.4). Catalysed by dihydrolipoyl dehydrogenase: HacjB3_00135.

Glycine cleavage system (module M00621, complete in this genome):
1. Glycine + Lipoylprotein <=> [Protein]-S8-aminomethyldihydrolipoyllysine + CO2 (R03425, EC 1.4.4.2). Catalysed by glycine cleavage system P protein (glycine dehydrogenase) subunit 1: HacjB3_06775; glycine cleavage system P protein (glycine dehydrogenase) subunit 2: HacjB3_06780.
2. [Protein]-S8-aminomethyldihydrolipoyllysine + Tetrahydrofolate <=> Dihydrolipoylprotein + 5,10-Methylenetetrahydrofolate + Ammonia (R04125, EC 2.1.2.10). Catalysed by glycine cleavage system T protein (aminomethyltransferase): gcvT (HacjB3_06765), HacjB3_13565.
3. Dihydrolipoylprotein <=> Lipoylprotein. Dihydrolipoylprotein + NAD+ <=> Lipoylprotein + NADH + H+ (R03815, EC 1.8.1.4). Catalysed by dihydrolipoyl dehydrogenase: HacjB3_00135.
4. From the substrate of step 2: Glycine + Tetrahydrofolate => Ammonia + 5,10-Methylenetetrahydrofolate. Glycine + Tetrahydrofolate + NAD+ <=> 5,10-Methylenetetrahydrofolate + Ammonia + CO2 + NADH + H+ (R01221, EC 1.4.1.27). Catalysed by glycine cleavage system P protein (glycine dehydrogenase) subunit 1: HacjB3_06775; glycine cleavage system P protein (glycine dehydrogenase) subunit 2: HacjB3_06780; dihydrolipoyl dehydrogenase: HacjB3_00135; glycine cleavage system T protein (aminomethyltransferase): gcvT, HacjB3_13565; glycine cleavage system H protein: HacjB3_06770.

Lipoic acid biosynthesis, plants and bacteria, octanoyl-ACP => dihydrolipoyl-E2/H (module M00881, partly present):
1. Octanoyl-[acp] => [Lipoyl-carrier protein E2]-N6-octanoyl-L-lysine. Reaction R12427. No gene is listed for this step.
2. [Lipoyl-carrier protein E2]-N6-octanoyl-L-lysine => Enzyme N6-(dihydrolipoyl)lysine. [Lipoyl-carrier protein E2]-N6-octanoyl-L-lysine + [Fe-S] cluster scaffold protein carrying a [4Fe-4S]2+ cluster + 2 S-Adenosyl-L-methionine + 2 Reduced [2Fe-2S] ferredoxin + 8 H+ <=> Enzyme N6-(dihydrolipoyl)lysine + [Fe-S] cluster scaffold protein + 2 Hydrogen sulfide + 4 Fe2+ + 2 L-Methionine + 2 5'-Deoxyadenosine + 2 Oxidized [2Fe-2S] ferredoxin (R12423, EC 2.8.1.8). Catalysed by lipoyl synthase: HacjB3_00110.
3. From the substrate of step 1: Octanoyl-[acp] => [Glycine cleavage system H]-N6-octanoyl-L-lysine. Reaction R12428. No gene is listed for this step.
4. [Glycine cleavage system H]-N6-octanoyl-L-lysine => Dihydrolipoylprotein. [Glycine cleavage system H]-N6-octanoyl-L-lysine + [Fe-S] cluster scaffold protein carrying a [4Fe-4S]2+ cluster + 2 S-Adenosyl-L-methionine + 2 Reduced [2Fe-2S] ferredoxin + 8 H+ <=> Dihydrolipoylprotein + [Fe-S] cluster scaffold protein + 2 Hydrogen sulfide + 4 Fe2+ + 2 L-Methionine + 2 5'-Deoxyadenosine + 2 Oxidized [2Fe-2S] ferredoxin (R12424, EC 2.8.1.8). Catalysed by lipoyl synthase: HacjB3_00110.

Further reactions:
Dihydrolipoylprotein => Enzyme N6-(dihydrolipoyl)lysine. Dihydrolipoylprotein + Lipoyl-carrier protein E2 <=> Glycine cleavage system H + Enzyme N6-(dihydrolipoyl)lysine (R12432, EC 2.3.1.204). Catalysed by lipoyl-[GcvH]:protein N-lipoyltransferase: HacjB3_14860.
(R)-Lipoate => Lipoyl-AMP. ATP + (R)-Lipoate <=> Diphosphate + Lipoyl-AMP (R07770, EC 6.3.1.20). Catalysed by lipoate---protein ligase: HacjB3_13620.
Octanoic acid => [Lipoyl-carrier protein E2]-N6-octanoyl-L-lysine. ATP + Octanoic acid + Lipoyl-carrier protein E2 <=> [Lipoyl-carrier protein E2]-N6-octanoyl-L-lysine + AMP + Diphosphate (R12429, EC 6.3.1.20). Catalysed by lipoate---protein ligase: HacjB3_13620.
(R)-Lipoate => Lipoylprotein. ATP + (R)-Lipoate + Glycine cleavage system H <=> Lipoylprotein + AMP + Diphosphate (R12433, EC 6.3.1.20). Catalysed by lipoate---protein ligase: HacjB3_13620.
Dihydrolipoate => Dihydrolipoyl-AMP. ATP + Dihydrolipoate <=> Dihydrolipoyl-AMP + Diphosphate (R12434). Catalysed by lipoate---protein ligase: HacjB3_13620.
(R)-Lipoate => Enzyme N6-(lipoyl)lysine. ATP + (R)-Lipoate + Lipoyl-carrier protein E2 <=> Enzyme N6-(lipoyl)lysine + AMP + Diphosphate (R12449, EC 6.3.1.20). Catalysed by lipoate---protein ligase: HacjB3_13620.

Modules complete in this genome:
Glycine cleavage system (M00621)
Pyruvate oxidation, pyruvate => acetyl-CoA (M00307)
